Tetrahydrofolate interconversion in Pseudomonas putida

Class: One-carbon metabolism. Proteins placed by automatic annotation (unreviewed entries).

Member: glycine hydroxymethyltransferase (EC 2.1.2.1). Genes: glyA (KF715C_ch3460, A0A1L7N631), glyA (KF715C_ch23240, A0A1L7NBR7), glyA (KF715C_ch40420, A0A1L7NGN1), glyA (KF715C_ch7430, A0A1X0Z4R8)
  (6R)-5,10-methylene-5,6,7,8-tetrahydrofolate + glycine + H2O = (6S)-5,6,7,8-tetrahydrofolate + L-serine [RHEA:15481]
Member: methylenetetrahydrofolate reductase (NADH) (EC 1.5.1.54); methylenetetrahydrofolate reductase [NAD(P)H] (EC 1.5.1.20). Genes: KF715C_ch50230 (A0A1L7NJD3), KF715C_ch54550 (A0A1L7NKM9)
  (6S)-5-methyl-5,6,7,8-tetrahydrofolate + NAD(+) = (6R)-5,10-methylene-5,6,7,8-tetrahydrofolate + NADH + H(+) [RHEA:19821]
Member: methylenetetrahydrofolate dehydrogenase (NADP(+)) (EC 1.5.1.5); methenyltetrahydrofolate cyclohydrolase (EC 3.5.4.9). Genes: folD (KF715C_ch35550, A0A1L7NF88)
  (6R)-5,10-methylene-5,6,7,8-tetrahydrofolate + NADP(+) = (6R)-5,10-methenyltetrahydrofolate + NADPH [RHEA:22812]
  (6R)-5,10-methenyltetrahydrofolate + H2O = (6R)-10-formyltetrahydrofolate + H(+) [RHEA:23700]
Member: methenyltetrahydrofolate cyclohydrolase (EC 3.5.4.9); methylenetetrahydrofolate dehydrogenase (NADP(+)) (EC 1.5.1.5). Genes: folD (KF715C_ch19630, A0A1L7NAP9), folD (KF715C_ch32870, A0A1L7NEH0)
  (6R)-5,10-methenyltetrahydrofolate + H2O = (6R)-10-formyltetrahydrofolate + H(+) [RHEA:23700]
  (6R)-5,10-methylene-5,6,7,8-tetrahydrofolate + NADP(+) = (6R)-5,10-methenyltetrahydrofolate + NADPH [RHEA:22812]
